Pathway: Pentose and glucuronate interconversions - Rhodoluna sp. KAS3
KEGG pathway rhok00040
Organism: Rhodoluna sp. KAS3 (Prokaryotes > Bacteria > Actinomycetota > Rhodoluna)
Derived from the reference map by orthology, which does not show that the pathway is active here.
Only part of this genome's gene assignments is listed here.
Class: Metabolism > Carbohydrate metabolism

[Reactions]
* D-Xylulose <=> D-Xylulose 5-phosphate. ATP + D-Xylulose <=> ADP + D-Xylulose 5-phosphate (R01639, EC 2.7.1.17). Catalysed by xylulokinase: xylB (RKAS3_11590).
* D-Ribulose 5-phosphate <=> D-Xylulose 5-phosphate (R01529, EC 5.1.3.1). Catalysed by ribulose-phosphate 3-epimerase: rpe (RKAS3_06040).
